Organism: Aeromicrobium chenweiae. Proteins placed by automatic annotation (unreviewed entries).

Sub-pathway: D-alanine from L-alanine
Step 1 of 1: alanine racemase (EC 5.1.1.1). Genes: alr (C3E78_14645, A0A2S0WPZ9)
  L-alanine = D-alanine [RHEA:20249]

Pathway: D-alanine biosynthesis (amino-acid biosynthesis) in Aeromicrobium chenweiae.
